Organism: Colocasia esculenta. Proteins placed by automatic annotation (unreviewed entries).

Sub-pathway: 5-aminolevulinate from L-glutamyl-tRNA(Glu)
Step 1 of 2: glutamyl-tRNA reductase (EC 1.2.1.70). Genes: Taro_022660 (A0A843V8K5), Taro_028410 (A0A843VII2)
  (S)-4-amino-5-oxopentanoate + tRNA(Glu) + NADP(+) = L-glutamyl-tRNA(Glu) + NADPH + H(+) [RHEA:12344]
Step 2 of 2: glutamate-1-semialdehyde 2,1-aminomutase (EC 5.4.3.8). Genes: Taro_039344 (A0A843W937)
  (S)-4-amino-5-oxopentanoate = 5-aminolevulinate [RHEA:14265]

Sub-pathway: coproporphyrinogen-III from 5-aminolevulinate
Step 1 of 4: porphobilinogen synthase (EC 4.2.1.24). Genes: Taro_022562 (A0A843V1W6), Taro_044225 (A0A843WTH1), Taro_044226 (A0A843WXS4), Taro_052818 (A0A843XJJ0)
  2 5-aminolevulinate = porphobilinogen + 2 H2O + H(+) [RHEA:24064]
Step 3 of 4: uroporphyrinogen-III synthase (EC 4.2.1.75). Genes: Taro_033198 (A0A843VUN3)
  hydroxymethylbilane = uroporphyrinogen III + H2O [RHEA:18965]
Step 4 of 4: uroporphyrinogen decarboxylase (EC 4.1.1.37). Genes: Taro_031591 (A0A843VPA4), Taro_047267 (A0A843X0N3)
  uroporphyrinogen III + 4 H(+) = coproporphyrinogen III + 4 CO2 [RHEA:19865]

Sub-pathway: protoporphyrinogen-IX from coproporphyrinogen-III (O2 route)
Step 1 of 1: coproporphyrinogen oxidase (EC 1.3.3.3). Genes: Taro_000543 (A0A843TFI3)
  coproporphyrinogen III + O2 + 2 H(+) = protoporphyrinogen IX + 2 CO2 + 2 H2O [RHEA:18257]

Sub-pathway: protoporphyrin-IX from protoporphyrinogen-IX
Step 1 of 1: protoporphyrinogen oxidase (EC 1.3.3.4). Genes: Taro_004175 (A0A843TQV3)
  protoporphyrinogen IX + 3 O2 = protoporphyrin IX + 3 H2O2 [RHEA:25576]

Not placed at a step:
Other members. Genes: Taro_022031 (A0A843V2T4), Taro_032303 (A0A843VR13)

Pathway: protoporphyrin-IX biosynthesis (porphyrin-containing compound metabolism) in Colocasia esculenta.
